Organism: Pandoraea terrae. Proteins placed by automatic annotation (unreviewed entries).

Sub-pathway: glycine from L-serine
Step 1 of 1: glycine hydroxymethyltransferase (EC 2.1.2.1). Genes: glyA_1 (PTE30175_01971, A0A5E4UHK8), glyA_2 (PTE30175_04832, A0A5E4Z1E6)
  (6R)-5,10-methylene-5,6,7,8-tetrahydrofolate + glycine + H2O = (6S)-5,6,7,8-tetrahydrofolate + L-serine [RHEA:15481]

Pathway: glycine biosynthesis (amino-acid biosynthesis) in Pandoraea terrae.
